# Phytohormone action > signalling peptides > NCRP (non-cysteine-rich-peptide) category > IDL-peptide activity

Organism: Petunia axillaris
Source: MapMan bin assignment (PLAZA 5.0)

Phytohormone action > signalling peptides > NCRP (non-cysteine-rich-peptide) category > IDL-peptide activity > IDA/IDL-precursor polypeptide (3):
Peaxi162Scf00188g00055 Peaxi162Scf00351g00001 Peaxi162Scf00367g00073

Phytohormone action > signalling peptides > NCRP (non-cysteine-rich-peptide) category > IDL-peptide activity > IDA/IDL-peptide receptor (HAESA) (3):
Peaxi162Scf00096g00152 Peaxi162Scf00099g00061 Peaxi162Scf00845g00014

Identifier: 11.10.1.5
Parent bin: Phytohormone action > signalling peptides > NCRP (non-cysteine-rich-peptide) category
Child terms with annotated genes: Phytohormone action > signalling peptides > NCRP (non-cysteine-rich-peptide) category > IDL-peptide activity > IDA/IDL-precursor polypeptide (3); Phytohormone action > signalling peptides > NCRP (non-cysteine-rich-peptide) category > IDL-peptide activity > IDA/IDL-peptide receptor (HAESA) (3)
